2686092.3 (emmamglass/ProbioticsAndWomensHealth): Lipopolysaccharide biosynthesis
Organism: Halobacillus ihumii
5 reactions and 4 genes.
The model file names no subsystems; reactions are grouped by the subsystem or pathway that their identifiers have in BiGG, VMH, KEGG or MetaCyc, so a group may be only a fragment of its pathway.
The model names genes by KEGG entries, such as ean:Eab7_1319. These are probably homologs, not this organism's own genes.

- (5R)-5-[(1R)-1-hydroxy-2-(phosphonatooxy)ethyl]-1-O-phosphonato-alpha-D-lyxopyranose + H2O ⇌ 1-O-phosphonato-D-glycero-alpha-D-manno-heptopyranose + Phosphate in the cytosol. D-Glycero-Alpha-D-Manno-Heptose 1,7-Bisphosphate 7-Phosphohydrolase (EC 3.1.3.83), encoded by ean:Eab7_1319.
- D-Glycero-D-manno-heptose1-7-bisphosphate + H2O ⇌ D-Glycero-D-manno-heptose1-phosphate + Phosphate in the cytosol. D-Glycero-Beta-D-Manno-Heptose 1,7-Bisphosphate 7-Phosphohydrolase (EC 3.1.3.82), encoded by ean:Eab7_1319.
- KDO + CTP → CMP-KDO + PPi + H+ in the cytosol. CTP:3-deoxy-D-manno-octulosonate cytidylyltransferase (EC 2.7.7.38), encoded by lyj:FKV23_08795.
- UDP-2,3-bis(3-hydroxytetradecanoyl)glucosamine + ACP ⇌ UDP-3-O-(beta-hydroxymyristoyl)-D-glucosamine + HMA in the cytosol. (3R)-3-Hydroxymyristoyl-[Acyl-Carrier Protein]:Udp-3-O-[(3R)-3-Hydroxymyristoyl]-Alpha-D-Glucosamine N-Acetyltransferase (EC 2.3.1.191), encoded by dsy:DSY3344.
- Lipid X + UDP-2,3-bis(3-hydroxytetradecanoyl)glucosamine ⇌ Lipid A disaccharide + UDP in the cytosol. Udp-2,3-Bis(3-Hydroxytetradecanoyl)Glucosamine:2,3-Bis-(3-Hydroxytetradecanoyl)-Alpha-D-Glucosaminyl-1-Phosphate 2,3-Bis(3-Hydroxytetradecanoyl)-Glucosaminyltransferase (EC 2.4.1.182), encoded by bacc:BRDCF_p905.

Genes: ean:Eab7_1319, lyj:FKV23_08795, dsy:DSY3344, bacc:BRDCF_p905